Organism: Streptomyces stelliscabiei. Proteins placed by automatic annotation (unreviewed entries).

Sub-pathway: sulfite from sulfate
Step 2 of 3: adenylyl-sulfate kinase (EC 2.7.1.25). Genes: cysC (H4687_007172, A0A8I0TX54)
  adenosine 5'-phosphosulfate + ATP = 3'-phosphoadenylyl sulfate + ADP + H(+) [RHEA:24152]

Pathway: hydrogen sulfide biosynthesis (sulfur metabolism) in Streptomyces stelliscabiei.
